Organism: Homo sapiens
Modification: phosphorylation
Evidence: text mining, prediction, high-throughput screens or automatic expansion of pathway diagrams; not curated as such by hand; the effect may be indirect

Proteins and sites reported downstream:
- APP: Thr743 [REACH; PMID 33636388]
- RAB10: Thr73 [Sparser; PMID 33459343]

Upstream protein: VPS35
Protein name: Vacuolar protein sorting-associated protein 35